L-alanine degradation via dehydrogenase pathway in Arachnia propionica

Class: Amino-acid degradation. Proteins placed by automatic annotation (unreviewed entries).

Sub-pathway: NH(3) and pyruvate from L-alanine
Step 1 of 1: alanine dehydrogenase (EC 1.4.1.1). Genes: ald (NCTC12967_01488, A0A3N4CUX6)
  L-alanine + NAD(+) + H2O = pyruvate + NH4(+) + NADH + H(+) [RHEA:18405]
